Streptomyces tendae 139

Carbohydrate-active enzymes of this genome, by CAZy family (locus or protein name [GenBank protein]).
Taxonomy ID: 1932
Lineage: cellular organisms; Bacteria; Bacillati; Actinomycetota; Actinomycetes; Kitasatosporales; Streptomycetaceae; Streptomyces
Glycoside Hydrolases (GH) in 116 proteins; GlycosylTransferases (GT) in 54 proteins; Polysaccharide Lyases (PL) in 4 proteins; Carbohydrate Esterases (CE) in 15 proteins; Auxiliary Activitys (AA) in 4 proteins; Carbohydrate-Binding Modules (CBM) in 57 proteins

GH1 (6): F3L20_26070 [QER88867.1]; F3L20_20180 [QER87844.1]; F3L20_17730 [QER87480.1]; F3L20_17495 [QER90065.1]; F3L20_27330 [QER89083.1]; F3L20_14330 [QER86920.1]
GH2 (3): F3L20_15845 [QER87175.1]; F3L20_20545 [QER87908.1]; F3L20_20505 [QER87900.1]
GH2+CBM42 (1): F3L20_20540 [QER87907.1]
GH2+CBMnc+GH2 (1): F3L20_13665 [QER86811.1]
GH3 (5): F3L20_27120 [QER89043.1]; F3L20_20370 [QER87875.1]; F3L20_15770 [QER87162.1]; F3L20_11910 [QER86502.1]; F3L20_15575 [QER87125.1]
GH4 (2): F3L20_26725 [QER88980.1]; F3L20_14600 [QER86958.1]
GH5 (1): F3L20_17460 [QER90063.1]
GH6 (2): F3L20_27510 [QER89114.1]; F3L20_10595 [QER89970.1]
GH10 (1): F3L20_03280 [QER85013.1]
GH10+CBM13 (1): F3L20_15765 [QER87161.1]
GH11+CBM2 (1): F3L20_15535 [QER87118.1]
GH13 (7): F3L20_06455 (TreS) [QER85571.1]; F3L20_24740 [QER88634.1]; F3L20_00515 [QER84545.1]; F3L20_12650 (TreY) [QER86636.1]; F3L20_14690 [QER86972.1]; F3L20_23245 [QER88366.1]; F3L20_24735 [QER88633.1]
GH13+CBM41+CBM41+CBM48+GH13 (1): F3L20_24725 (PulA) [QER88631.1]
GH15 (3): F3L20_08965 (fragment) [QER89948.1]; F3L20_08655 [QER85951.1]; F3L20_22405 [QER88217.1]
GH16+CBM13 (1): F3L20_20885 [QER87963.1]
GH18 (2): F3L20_10695 [QER86292.1]; F3L20_02815 [QER84932.1]
GH20 (2): F3L20_04150 [QER89880.1]; F3L20_27975 [QER89191.1]
GH23 (1): F3L20_30615 [QER90258.1]
GH25 (3): F3L20_06565 [QER85588.1]; F3L20_05880 [QER85469.1]; F3L20_13230 [QER86735.1]
GH27+CBM35 (1): F3L20_19545 [QER87743.1]
GH27+CBM51 (1): F3L20_19740 [QER87779.1]
GH30+CBM13 (1): F3L20_32680 [QER90429.1]
GH31 (2): F3L20_17475 (YicI) [QER87438.1]; F3L20_10880 [QER86327.1]
GH33 (1): F3L20_13595 [QER86798.1]
GH35 (1): F3L20_25685 [QER88803.1]
GH36 (1): F3L20_19720 [QER87775.1]
GH38 (1): F3L20_16100 [QER87213.1]
GH39 (1): F3L20_12205 [QER86555.1]
GH42 (1): F3L20_17400 [QER87427.1]
GH43 (1): F3L20_19145 [QER90096.1]
GH43+CBM91 (2): F3L20_08360 [QER85897.1]; F3L20_12370 [QER86584.1]
GH46 (1): F3L20_23685 [QER88447.1]
GH51 (1): F3L20_25690 [QER88804.1]
GH64 (1): F3L20_17525 [QER87445.1]
GH65 (2): F3L20_17010 [QER87365.1]; F3L20_17125 [QER87386.1]
GH75 (1): F3L20_22010 [QER88154.1]
GH76 (1): F3L20_32450 [QER90401.1]
GH77 (1): F3L20_26680 (MalQ) [QER88971.1]
GH78 (1): F3L20_19500 [QER87735.1]
GH81 (1): F3L20_14405 [QER86930.1]
GH84+CBM32 (2): F3L20_26690 [QER88973.1]; F3L20_13615 [QER86802.1]
GH87+CBM32 (1): F3L20_14695 [QER86973.1]
GH92 (1): F3L20_17510 [QER87442.1]
GH95 (1): F3L20_19550 [QER87744.1]
GH97+CBM51 (1): F3L20_20950 [QER90125.1]
GH114 (1): F3L20_24440 [QER88581.1]
GH125 (1): F3L20_32415 [QER90394.1]
GH154 (1): F3L20_20990 [QER87980.1]
GH171 (1): F3L20_09375 [QER86075.1]
GH178 (1): F3L20_25125 [QER88699.1]
GH184 (1): F3L20_05200 [QER89897.1]
GH193 (1): F3L20_20175 [QER87843.1]
GHnc (10): F3L20_02940 [QER84957.1]; F3L20_17675 [QER87470.1]; F3L20_26930 [QER89013.1]; F3L20_08810 [QER85978.1]; F3L20_23570 [QER88427.1]; F3L20_24590 [QER88607.1]; F3L20_25590 [QER88787.1]; F3L20_25170 [QER88708.1]; F3L20_04820 [QER85285.1]; F3L20_05400 [QER85388.1]
GHnc+CBM50 (3): F3L20_28750 [QER89324.1]; F3L20_28745 [QER89323.1]; F3L20_15820 [QER87171.1]
GT1 (1): F3L20_20705 (fragment) [QER87936.1]
GT2 (17): F3L20_04240 [QER85179.1]; F3L20_28230 [QER89232.1]; F3L20_21910 [QER90138.1]; F3L20_13100 [QER86709.1]; F3L20_28170 [QER89221.1]; F3L20_27500 [QER89112.1]; F3L20_22315 [QER88201.1]; F3L20_28175 [QER89222.1]; F3L20_10725 [QER86298.1]; F3L20_28180 [QER89223.1]; F3L20_11790 [QER86482.1]; F3L20_31105 [QER89714.1]; F3L20_04225 [QER85178.1]; F3L20_28495 [QER89278.1]; F3L20_12525 [QER86612.1]; F3L20_13095 [QER86708.1]; F3L20_28205 [QER89228.1]
GT4 (13): F3L20_05385 [QER85385.1]; F3L20_15835 (GlgA) [QER87173.1]; F3L20_11865 [QER86493.1]; F3L20_26895 [QER89007.1]; F3L20_14515 [QER86944.1]; F3L20_10250 [QER86213.1]; F3L20_30270 (MshA) [QER89586.1]; F3L20_25135 [QER88701.1]; F3L20_08955 [QER86002.1]; F3L20_26920 [QER89011.1]; F3L20_11825 [QER89985.1]; F3L20_12295 [QER86570.1]; F3L20_24235 [QER88545.1]
GT9 (1): F3L20_13080 [QER86706.1]
GT20 (1): F3L20_30030 [QER89545.1]
GT28 (2): F3L20_20135 [QER90113.1]; F3L20_23985 (MurG) [QER88503.1]
GT35 (1): F3L20_06465 [QER85572.1]
GT39 (1): F3L20_29015 [QER89372.1]
GT51 (4): F3L20_27730 [QER89150.1]; F3L20_01385 [QER84693.1]; F3L20_04875 [QER89892.1]; F3L20_31560 [QER90275.1]
GT81 (1): F3L20_30025 [QER89544.1]
GT87 (1): F3L20_25200 [QER88714.1]
GT119 (4): F3L20_23990 (FtsW) [QER88504.1]; F3L20_26405 (RodA) [QER88924.1]; F3L20_00145 [QER84486.1]; F3L20_05945 [QER85480.1]
GT121 (1): F3L20_26905 [QER89009.1]
GTnc (4): F3L20_14995 [QER87027.1]; F3L20_28430 [QER89265.1]; F3L20_09085 [QER86025.1]; F3L20_13085 [QER86707.1]
PL1 (2): F3L20_24800 [QER88645.1]; F3L20_08370 [QER85899.1]
PL3 (1): F3L20_22690 [QER88266.1]
PL12 (1): F3L20_11840 [QER86489.1]
CE1 (1): F3L20_28095 [QER90226.1]
CE4 (4): F3L20_19425 [QER90106.1]; F3L20_00655 [QER84566.1]; F3L20_16175 [QER90045.1]; F3L20_20150 (fragment) [QER87840.1]
CE4+CBM2 (1): F3L20_15540 [QER87119.1]
CE4+GT2 (2): F3L20_28065 [QER89206.1]; F3L20_10560 [QER89969.1]
CE7 (2): F3L20_22080 [QER88164.1]; F3L20_13590 [QER86797.1]
CE8 (1): F3L20_08375 [QER85900.1]
CE9 (1): F3L20_30055 (NagA) [QER89550.1]
CE14 (3): F3L20_04575 (McA) [QER85241.1]; F3L20_05135 (MshB) [QER85336.1]; F3L20_00725 [QER84579.1]
AA10 (3): F3L20_09150 [QER86035.1]; F3L20_27480 [QER89109.1]; F3L20_20740 [QER90119.1]
AA10+CBM2 (1): F3L20_17570 [QER87453.1]
CBM2 (1): F3L20_12930 [QER86683.1]
CBM2+GH18 (2): F3L20_27335 [QER89084.1]; F3L20_06175 [QER85517.1]
CBM2+GH48 (1): F3L20_14060 [QER86879.1]
CBM2+GH6 (1): F3L20_14065 [QER86880.1]
CBM3+GHnc (1): F3L20_17515 [QER87443.1]
CBM4+GH9 (1): F3L20_16695 [QER87317.1]
CBM6 (1): F3L20_14170 [QER86897.1]
CBM6+CBM13 (1): F3L20_20090 [QER87831.1]
CBM12 (1): F3L20_21245 [QER88024.1]
CBM12+GH19 (1): F3L20_21775 [QER88120.1]
CBM13 (1): F3L20_32615 [QER90422.1]
CBM13+GH18 (1): F3L20_32620 [QER90423.1]
CBM13+GH55 (1): F3L20_17555 [QER90066.1]
CBM13+GH62 (1): F3L20_15760 [QER87160.1]
CBM16+GH18 (2): F3L20_07520 [QER85748.1]; F3L20_04705 [QER85265.1]
CBM32 (1): F3L20_20945 [QER87973.1]
CBM32+CBM32 (1): F3L20_19150 [QER87687.1]
CBM32+CBM32+CBM32+GH2 (1): F3L20_19520 [QER87739.1]
CBM32+CBM32+GH87 (1): F3L20_20980 [QER87978.1]
CBM32+GH55 (1): F3L20_17350 [QER87420.1]
CBM35 (2): F3L20_30065 [QER89551.1]; F3L20_20610 [QER87919.1]
CBM48+GH13 (6): F3L20_21390 (GlgX) [QER88051.1]; F3L20_06530 (GlgX) [QER85583.1]; F3L20_06445 (GlgB) [QER85569.1]; F3L20_12655 (GlgX) [QER86637.1]; F3L20_21420 (GlgB) [QER88054.1]; F3L20_12635 (TreZ) [QER86633.1]
CBM50 (1): F3L20_15075 [QER87041.1]
CBMnc (3): F3L20_00960 [QER84618.1]; F3L20_16710 [QER87320.1]; F3L20_17590 [QER87456.1]
CBMnc+GH92 (1): F3L20_12210 [QER86556.1]